LPS lipid A biosynthesis in Lentzea xinjiangensis

Class: Bacterial outer membrane biogenesis. Proteins placed by automatic annotation (unreviewed entries).

Member: glucosamine-1-phosphate N-acetyltransferase (EC 2.3.1.157); UDP-N-acetylglucosamine diphosphorylase (EC 2.7.7.23). Genes: glmU (SAMN05216188_102355, A0A1H9E109)
  alpha-D-glucosamine 1-phosphate + acetyl-CoA = N-acetyl-alpha-D-glucosamine 1-phosphate + CoA + H(+) [RHEA:13725]
  N-acetyl-alpha-D-glucosamine 1-phosphate + UTP + H(+) = UDP-N-acetyl-alpha-D-glucosamine + diphosphate [RHEA:13509]
